Anaerobacillus isosaccharinicus NB2006

Carbohydrate-active enzymes of this genome, by CAZy family (locus or protein name [GenBank protein]).
Taxonomy ID: 1532552
Lineage: cellular organisms; Bacteria; Bacillati; Bacillota; Bacilli; Caryophanales; Bacillaceae; Anaerobacillus
Glycoside Hydrolases (GH) in 22 proteins; GlycosylTransferases (GT) in 33 proteins; Carbohydrate Esterases (CE) in 9 proteins; Carbohydrate-Binding Modules (CBM) in 19 proteins

GH3
  AWH56_021525 [QOY35245.1]
  AWH56_005685 (NagZ) [QOY37133.1]
  AWH56_021520 [QOY35244.1]
GH13
  AWH56_019195 [QOY34827.1]
  AWH56_000790 [QOY36269.1]
GH18
  AWH56_019550 [QOY34892.1]
GH23
  AWH56_015760 [QOY38645.2]
GH31
  AWH56_015315 [QOY34105.1]
GH32
  AWH56_012820 [QOY38329.1]
  AWH56_012685 [QOY38592.1]
GH57+GT4
  AWH56_000090 [QOY36139.1]
GH65
  AWH56_024190 [QOY35726.1]
  AWH56_004430 [QOY36902.1]
  AWH56_012180 [QOY38222.1]
GH73
  AWH56_006090 [QOY37201.1]
GHnc
  AWH56_012950 [QOY38599.2]
  AWH56_003930 [QOY36813.2]
GT2
  AWH56_015870 [QOY34203.1]
  AWH56_006715 [QOY37317.1]
  AWH56_015825 [QOY34194.1]
  AWH56_026010 [QOY36053.1]
  AWH56_021500 (fragment) [XRP48444.1]
  AWH56_021510 (fragment) [XRP48443.1]
GT4
  AWH56_006030 [QOY37190.1]
  AWH56_018970 [QOY34786.1]
  AWH56_019645 [QOY34909.1]
  AWH56_015900 [QOY34208.1]
  AWH56_006055 [QOY37195.1]
  AWH56_024740 (BshA) [QOY35824.1]
  AWH56_015915 [QOY34211.1]
GT4+GT2
  AWH56_015880 (fragment) [QOY34205.1]
GT5
  AWH56_013465 (GlgA) [QOY33768.1]
GT14
  AWH56_019650 [QOY34910.1]
GT26
  AWH56_006035 [QOY37191.1]
GT28
  AWH56_016805 (MurG) [QOY34376.1]
  AWH56_015965 [QOY34221.1]
GT35
  AWH56_013470 [QOY38608.2]
GT51
  AWH56_014040 [QOY33871.1]
  AWH56_001225 [QOY36348.1]
  AWH56_002985 [QOY36654.1]
  AWH56_023150 [QOY35541.1]
  AWH56_024655 [QOY35808.1]
  AWH56_006525 [QOY37281.1]
GT119
  AWH56_001935 (RodA) [QOY36476.1]
  AWH56_013640 (FtsW) [QOY33800.1]
  AWH56_016800 (SpovE) [QOY34375.1]
  AWH56_013645 (RodA) [QOY33801.1]
GT121
  AWH56_005560 (fragment) [QOY37109.2]
CE4
  AWH56_012780 [QOY38324.2]
  AWH56_008235 (PdaB) [QOY37572.1]
  AWH56_010500 (PdaA) [QOY37953.1]
  AWH56_017580 [QOY34523.1]
  AWH56_009795 (fragment) [QOY37824.1]
  AWH56_022865 [QOY35494.1]
CE7
  AWH56_005725 [QOY37139.2]
CE9
  AWH56_005665 (NagA) [QOY37129.1]
CE14
  AWH56_024745 (Bshb1) [QOY38760.1]
CBM34+GH13
  AWH56_004930 [QOY36995.1]
CBM48+GH13
  AWH56_013450 (GlgB) [QOY33765.2]
CBM50
  AWH56_014780 (SpoviD) [QOY34008.1]
  AWH56_022890 [QOY35499.1]
  AWH56_001125 (SafA) [QOY36330.1]
  AWH56_019300 (fragment) [QOY34847.2]
  AWH56_009940 [QOY37849.1]
  AWH56_023560 [QOY35615.1]
  AWH56_023530 [QOY35609.1]
CBM50+CBM50
  AWH56_025190 [QOY35907.1]
  AWH56_019710 [QOY34921.1]
CBM50+CBM50+CBM50
  AWH56_002555 [QOY36582.1]
  AWH56_023165 [QOY35543.1]
  AWH56_025405 [QOY35947.1]
CBM50+CBM50+CBM50+CBM50
  AWH56_020200 [QOY35011.1]
CBM50+CBM50+GH18
  AWH56_020250 [QOY35021.1]
CBM50+GH18
  AWH56_002565 [QOY36583.2]
CBM68+CBM48+GH13
  AWH56_013725 (PulA) [QOY33817.1]